octanoyl-[acyl-carrier protein] biosynthesis (mitochondria, yeast)

Organism: Mimulus guttatus
Source: MguttatusCyc enzyme list, placed on PMN pathways by enzyme name (computationally predicted pathway/genome database)

Identifier: PWY-7388
Synonyms: octanoyl-ACP biosynthesis (mitochondria, yeast)
Pathway class: Fatty Acid Biosynthesis
Evidence in the reference record: computational

Steps:
1. ATP + acetyl-CoA + hydrogen carbonate => ADP + phosphate + malonyl-CoA + H+ (EC 6.4.1.2; ACETYL-COA-CARBOXYLTRANSFER-RXN)
   enzyme: acetyl-CoA carboxylase, encoded by Migut.L00565, Migut.D01360, Migut.L01991, Migut.C00221, Migut.O00953, Migut.I00801, Migut.O00814, Migut.E00675, Migut.J00231, Migut.I00317, Migut.F02109, Migut.D01339, Migut.F00626, Migut.F01865
2. malonyl-CoA + a soluble [acyl-carrier protein] => coenzyme A + a malonyl-[acp] (EC 2.3.1.39; MALONYL-COA-ACP-TRANSACYL-RXN)
   enzyme: [acyl-carrier-protein] S-malonyltransferase, encoded by Migut.N00764
   follows step 8, 7, 3
3. an acetyl-[acp] + a malonyl-[acp] + H+ => a soluble [acyl-carrier protein] + an acetoacetyl-[acp] + CO2 (EC 2.3.1.41, 2.3.1.179; 3-OXOACYL-ACP-SYNTH-BASE-RXN)
   no enzyme is linked to this step in the database
4. an acetoacetyl-[acp] + NADPH + H+ => a (3R)-3-hydroxybutanoyl-[acp] + NADP+ (EC 1.1.1.100; RXN-9514)
   no enzyme is linked to this step in the database
5. a (3R)-3-hydroxybutanoyl-[acp] => H2O + a (2E)-but-2-enoyl-[acp] (EC 4.2.1.59; 4.2.1.58-RXN)
   no enzyme is linked to this step in the database
6. a (2E)-but-2-enoyl-[acp] + NADPH + H+ => a butanoyl-[acp] + NADP+ (EC 1.3.1.39, 1.3.1.10; RXN-9515)
   no enzyme is linked to this step in the database
7. a butanoyl-[acp] + a malonyl-[acp] + H+ => a 3-oxohexanoyl-[acp] + CO2 + a soluble [acyl-carrier protein] (EC 2.3.1.179, 2.3.1.41; RXN-9516)
   no enzyme is linked to this step in the database
   follows step 2
8. a 3-oxohexanoyl-[acp] + 2 NADPH + 3 H+ + a malonyl-[acp] => a 3-oxooctanoyl-[acp] + 2 NADP+ + H2O + CO2 + a soluble [acyl-carrier protein] (RXN-14972)
   no enzyme is linked to this step in the database
   follows step 2
9. a 3-oxooctanoyl-[acp] + 2 NADPH + 2 H+ => an octanoyl-[acp] + 2 NADP+ + H2O (RXN-14973)
   no enzyme is linked to this step in the database

Genes (15): Migut.L00565, Migut.D01360, Migut.L01991, Migut.C00221, Migut.O00953, Migut.I00801, Migut.O00814, Migut.E00675, Migut.J00231, Migut.I00317, Migut.F02109, Migut.D01339, Migut.F00626, Migut.F01865, Migut.N00764
